Cellular respiration > oxidative phosphorylation > ATP synthase complex > peripheral MF1 subcomplex > subunit epsilon
Cardamine hirsuta, MapMan bin assignment (PLAZA 5.0)

Identifier: 2.4.6.2.6
Parent bin: Cellular respiration > oxidative phosphorylation > ATP synthase complex > peripheral MF1 subcomplex

Genes assigned to this bin (2):
- CARHR097100
- CARHR041810
